# RNA biosynthesis > RNA polymerase II-dependent transcription > transcription co-activation > SAGA complex > SPT recruitment module > component ADA1

Organism: Arabidopsis thaliana
Source: MapMan bin assignment (MapMan store resource 532)

Genes assigned to this bin (5):
- AT4G31440 (transcriptional regulator of RNA polII, SAGA, subunit)
- AT4G33890 (transcriptional regulator of RNA polII, SAGA, subunit)
- AT5G67410 (transcriptional regulator of RNA polII, SAGA, subunit)
- AT2G14850 (transcriptional regulator of RNA polII, SAGA, subunit)
- AT2G24530 (transcriptional regulator of RNA polII, SAGA, subunit)

Identifier: 15.3.4.3.3.2
Parent bin: RNA biosynthesis > RNA polymerase II-dependent transcription > transcription co-activation > SAGA complex > SPT recruitment module
